Pathway: Cushing syndrome - Lagenorhynchus albirostris (white-beaked dolphin)
KEGG pathway lalb04934
Organism: Lagenorhynchus albirostris (white-beaked dolphin) (Eukaryotes > Animals > Mammals > Artiodactyla)
Genes are placed on KEGG's reference pathway by orthology. The organism may not use every step.
Class: Human Diseases > Endocrine and metabolic disease

Cushing syndrome (CS) is a rare disorder resulting from prolonged exposure to excess glucocorticoids via exogenous and endogenous sources. The typical clinical features of CS are related to hypercortisolism and include accumulation of central fat, moon facies, neuromuscular weakness, osteoporosis or bone fractures, metabolic complications, and mood changes. Traditionally, endogenous CS is classified as adrenocorticotropic hormone (ACTH)-dependent (about 80%) or ACTH- independent (about 20%). Among ACTH-dependent forms, pituitary corticotroph adenoma (Cushing's disease) is most common. Most pituitary tumors are sporadic, resulting from monoclonal expansion of a single mutated cell. Recently recurrent activating somatic driver mutations in the ubiquitin-specific protease 8 gene (USP8) were identified in almost half of corticotroph adenoma. Germline mutations in MEN1 (encoding menin), AIP (encoding aryl-hydrocarbon receptor-interacting protein), PRKAR1A (encoding cAMP-dependent protein kinase type I alpha regulatory subunit) and CDKN1B (encoding cyclin-dependent kinase inhibitor 1B; also known as p27 Kip1) have been identified in familial forms of pituitary adenomas. However, the frequency of familial pituitary adenomas is less than 5% in patients with pituitary adenomas. Among ACTH-independent CS, adrenal adenoma is most common. Rare adrenal causes of CS include primary bilateral macronodular adrenal hyperplasia (BMAH) or primary pigmented nodular adrenocortical disease (PPNAD).

Interactions and regulation (reference wiring, genes placed by orthology):
* Key: -> activation, -| inhibition, => induced expression, =| repressed expression, --- binding, -+- dissociation, ..> indirect effect, -/- lost interaction, ... state change.
* CRH -> CRHR1/CRHR2
* CRHR1/CRHR2 -> GNAS/132505630 [GNAS]
* GNAS/132505630 [GNAS] -> ADCY1 group (ADCY1, ADCY2, ADCY3, ADCY4, ADCY5, ADCY6, ADCY7, ADCY8, ADCY9)
* ADCY1 group -> 3',5'-Cyclic AMP
* 3',5'-Cyclic AMP -> PRKACB/PRKACA
* PRKACB/PRKACA -> CACNA1C group (CACNA1C, CACNA1D, CACNA1F, CACNA1S)
* PRKACB/PRKACA -> RAP1A/RAP1B; CREB1 group (CREB1, ATF2, ATF4, CREB3L4, CREB3L3, CREB3, CREB3L2, CREB3L1, CREB5, ATF6B) (phosphorylation)
* RAP1A/RAP1B -> BRAF
* BRAF -> MAP2K1/MAP2K2 (phosphorylation)
* MAP2K1/MAP2K2 -> MAPK3/MAPK1 (phosphorylation)
* MAPK3/MAPK1 -> NR4A1 (phosphorylation)
* NR4A1 => POMC
* CREB1 group => POMC
* the complex of MEN1 + ASH2L group (ASH2L, RBBP5, WDR5B, WDR5, KMT2A) => CDKN2C; CDKN2B; CDKN2A; CDKN1B
* CDKN2A -| the complex of CCND1 + CDK4/CDK6
* the complex of CCND1 + CDK4/CDK6 phosphorylates RB1
* RB1 -/- E2F1/E2F2/E2F3
* CDKN2B -| the complex of CCND1 + CDK4/CDK6
* CDKN2C -| the complex of CCND1 + CDK4/CDK6
* CDKN1B -| the complex of CDK2 + CCNE2/CCNE1
* the complex of CDK2 + CCNE2/CCNE1 phosphorylates RB1
* RASD1 -/- GNAI3/GNAI1/GNAI2
* GNAI3/GNAI1/GNAI2 -| ADCY1 group
* Calcium cation -> CAMK2G group (CAMK2G, CAMK2A, CAMK2D, CAMK2B)
* CAMK2G group -> RAP1A/RAP1B
* 2,3,7,8-Tetrachlorodibenzodioxin --- the complex of AHR + AIPL1/AIP
* the complex of AHR + ARNT => CDKN1B
* CDKN1A -| the complex of CDK2 + CCNE2/CCNE1
* USP8 -> EGFR
* EGFR -> MAPK3/MAPK1 (indirect effect)
* POMC -> the complex of MRAP + MC2R
* AGT -> AGTR1
* AGTR1 -> GNAQ/GNA11
* GNAQ/GNA11 -> PLCB4 group (PLCB4, PLCB1, PLCB2, PLCB3)
* PLCB4 group -> D-myo-Inositol 1,4,5-trisphosphate
* D-myo-Inositol 1,4,5-trisphosphate -> ITPR1/ITPR2/ITPR3
* MC2R -> GNAS/132505630 [GNAS]
* PRKACB/PRKACA -| KCNK2
* PRKACB/PRKACA -> NR5A1; NR4A1; SP1; PBX1; CREB1 group
* NR5A1 => 132507857 [CYP11B1]; 132507156 [CYP17A]; STAR; NCEH1
* CREB1 group => STAR; 132507857 [CYP11B1]; 132507156 [CYP17A]; NCEH1
* PBX1 => 132507857 [CYP11B1]; 132507156 [CYP17A]; STAR; NCEH1
* SP1 => 132507857 [CYP11B1]; 132507156 [CYP17A]; STAR; NCEH1
* NR4A1 => 132507857 [CYP11B1]; 132507156 [CYP17A]; STAR; NCEH1
* Calcium cation -| KCNK2
* WNT2B group (WNT2B, WNT2, WNT4, WNT5A, WNT5B, WNT6, WNT7A, WNT7B, WNT9B, WNT9A, WNT10A, WNT10B, WNT11, WNT16, WNT1) -> FZD7 group (FZD7, FZD1, FZD2, FZD3, FZD4, FZD8, FZD5, FZD6, FZD10, FZD9)
* FZD7 group -> DVL2/DVL1/DVL3
* DVL2/DVL1/DVL3 -| GSK3B
* GSK3B -| the complex of APC/APC2 + AXIN1/AXIN2 + CTNNB1 (phosphorylation)
* the complex of APC/APC2 + AXIN1/AXIN2 + CTNNB1 -> TCF7/TCF7L2/LEF1

Genes:
* 132515997: 3beta-hydroxy-Delta5-steroid dehydrogenase / steroid Delta-isomerase [K00070; EC 1.1.1.145, 5.3.3.1]
* WNT2B (132514517): wingless-type MMTV integration site family, member 2 [K00182]
* WNT2 (132524170): wingless-type MMTV integration site family, member 2 [K00182]
* WNT4 (132515139): wingless-type MMTV integration site family, member 4 [K00408]
* WNT5A (132526911): wingless-type MMTV integration site family, member 5 [K00444]
* WNT5B (132528577): wingless-type MMTV integration site family, member 5 [K00444]
* WNT6 (132521643): wingless-type MMTV integration site family, member 6 [K00445]
* 132507857: steroid 11beta-monooxygenase [K00497; EC 1.14.15.4]
* 132531941: cholesterol monooxygenase (side-chain-cleaving) [K00498; EC 1.14.15.6]
* 132507156: steroid 17alpha-monooxygenase / 17alpha-hydroxyprogesterone deacetylase [K00512; EC 1.14.14.19, 1.14.14.32]
* 132527464: steroid 21-monooxygenase [K00513; EC 1.14.14.16]
* WNT7A (132527820): wingless-type MMTV integration site family, member 7 [K00572]
* WNT7B (132529858): wingless-type MMTV integration site family, member 7 [K00572]
* WNT9B (132511929): wingless-type MMTV integration site family, member 9 [K01064]
* WNT9A (132517378): wingless-type MMTV integration site family, member 9 [K01064]
* WNT10A (132521642): wingless-type MMTV integration site family, member 10 [K01357]
* WNT10B (132528852): wingless-type MMTV integration site family, member 10 [K01357]
* WNT11 (132526179): wingless-type MMTV integration site family, member 11 [K01384]
* WNT16 (132524610): wingless-type MMTV integration site family, member 16 [K01558]
* FH (132508509): fumarate hydratase, class II [K01679; EC 4.2.1.2]
* APC (132516991): (RefSeq) adenomatous polyposis coli protein isoform X1 [K02085]
* APC2 (132517828): (RefSeq) adenomatous polyposis coli protein 2 [K02085]
* CDK4 (132529369): cyclin-dependent kinase 4 [K02089; EC 2.7.11.22]
* CDK6 (132524719): cyclin-dependent kinase 6 [K02091; EC 2.7.11.22]
* CTNNB1 (132527114): catenin beta 1 [K02105]
* AXIN1 (132506176): (RefSeq) axin-1 isoform X1 [K02157]
* CDK2 (132529449): cyclin-dependent kinase 2 [K02206; EC 2.7.11.22]
* FZD2 (132510996): frizzled 2 [K02235]
* FZD3 (132523038): frizzled 3 [K02329]
* DVL2 (132511507): segment polarity protein dishevelled [K02353]
* DVL1 (132515344): segment polarity protein dishevelled [K02353]
* DVL3 (132521035): segment polarity protein dishevelled [K02353]
* FZD4 (132526216): frizzled 4 [K02354]
* FZD8 (132504229): frizzled 5/8 [K02375]
* FZD5 (132521672): frizzled 5/8 [K02375]
* FZD6 (132508155): frizzled 6 [K02376]
* FZD7 (132522165): frizzled 1/7 [K02432]
* FZD1 (132524706): frizzled 1/7 [K02432]
* TCF7 (132517062): transcription factor 7 [K02620]
* FZD10 (132503936): frizzled 9/10 [K02842]
* FZD9 (132506524): frizzled 9/10 [K02842]
* GSK3B (132521175): glycogen synthase kinase 3 beta [K03083; EC 2.7.11.26]
* WNT1 (132529632): wingless-type MMTV integration site family, member 1 [K03209]
* AGTR1 (132520388): angiotensin II receptor type 1 [K04166]
* MC2R (132504010): melanocortin 2 receptor [K04200]
* PRKACB (132514668): protein kinase A [K04345; EC 2.7.11.11]
* PRKACA (132517583): protein kinase A [K04345; EC 2.7.11.11]
* RAP1A (132514521): Ras-related protein Rap-1A [K04353]
* EGFR (132524903): epidermal growth factor receptor [K04361; EC 2.7.10.1]
* BRAF (132524511): B-Raf proto-oncogene serine/threonine-protein kinase [K04365; EC 2.7.11.1]
* MAP2K1 (132522244): mitogen-activated protein kinase kinase 1 [K04368; EC 2.7.12.2]
* MAP2K2 (132517752): mitogen-activated protein kinase kinase 2 [K04369; EC 2.7.12.2]
* MAPK3 (132504703): mitogen-activated protein kinase 1/3 [K04371; EC 2.7.11.24]
* MAPK1 (132532361): mitogen-activated protein kinase 1/3 [K04371; EC 2.7.11.24]
* ATF4 (132529576): cyclic AMP-dependent transcription factor ATF-4 [K04374]
* AXIN2 (132510758): axin 2 [K04385]
* ATF2 (132522285): cyclic AMP-dependent transcription factor ATF-2 [K04450]
* NR4A1 (132529536): nuclear receptor subfamily 4 group A member 1 [K04465]
* TCF7L2 (132506792): transcription factor 7-like 2 [K04491]
* LEF1 (132519452): lymphoid enhancer-binding factor 1 [K04492]
* CCND1 (132525539): G1/S-specific cyclin-D1 [K04503]
* CAMK2G (132507250): calcium/calmodulin-dependent protein kinase (CaM kinase) II [K04515; EC 2.7.11.17]
* CAMK2A (132517212): calcium/calmodulin-dependent protein kinase (CaM kinase) II [K04515; EC 2.7.11.17]
* CAMK2D (132519993): calcium/calmodulin-dependent protein kinase (CaM kinase) II [K04515; EC 2.7.11.17]
* CAMK2B (132524869): calcium/calmodulin-dependent protein kinase (CaM kinase) II [K04515; EC 2.7.11.17]
* CRHR1 (132510825): corticotropin releasing hormone receptor 1 [K04578]
* CRHR2 (132524658): corticotropin releasing hormone receptor 2 [K04579]
* GNAI3 (132514550): guanine nucleotide-binding protein G(i) subunit alpha [K04630]
* GNAI1 (132524791): guanine nucleotide-binding protein G(i) subunit alpha [K04630]
* GNAI2 (132526992): guanine nucleotide-binding protein G(i) subunit alpha [K04630]
* 132505630: guanine nucleotide-binding protein G(s) subunit alpha [K04632]
* GNAS (132506025): guanine nucleotide-binding protein G(s) subunit alpha [K04632]
* GNAQ (132523574): guanine nucleotide-binding protein G(q) subunit alpha [K04634]
* GNA11 (132517779): guanine nucleotide-binding protein subunit alpha-11 [K04635]
* SP1 (132529495): transcription factor Sp1 [K04684]
* CDKN2B (132523697): cyclin-dependent kinase inhibitor 2B [K04685]
* CACNA1C (132528583): voltage-dependent calcium channel L type alpha-1C [K04850]
* CACNA1D (132526913): voltage-dependent calcium channel L type alpha-1D [K04851]
* CACNA1F (132512871): voltage-dependent calcium channel L type alpha-1F [K04853]
* CACNA1G (132511647): voltage-dependent calcium channel T type alpha-1G [K04854]
* CACNA1H (132506205): voltage-dependent calcium channel T type alpha-1H [K04855]
* CACNA1I (132530064): voltage-dependent calcium channel T type alpha-1I [K04856]
* CACNA1S (132507290): voltage-dependent calcium channel L type alpha-1S [K04857]
* KCNA4 (132525200): potassium voltage-gated channel Shaker-related subfamily A member 4 [K04877]
* KCNK2 (132515780): potassium channel subfamily K member 2 [K04913]
* KCNK3 (132531805): potassium channel subfamily K member 3 [K04914]
* ITPR1 (132526831): (RefSeq) inositol 1,4,5-trisphosphate receptor type 1 [K04958]
* ITPR2 (132529762): inositol 1,4,5-triphosphate receptor type 2 [K04959]
* ITPR3 (132527248): (RefSeq) inositol 1,4,5-trisphosphate receptor type 3 isoform X1 [K04960]
* POMC (132531727): proopiomelanocortin [K05228]
* CRH (132508312): corticotropin-releasing hormone [K05256]
* PLCB4 (132504838): phosphatidylinositol phospholipase C, beta [K05858; EC 3.1.4.11]
* PLCB1 (132505000): phosphatidylinositol phospholipase C, beta [K05858; EC 3.1.4.11]
* PLCB2 (132519210): phosphatidylinositol phospholipase C, beta [K05858; EC 3.1.4.11]
* PLCB3 (132525685): phosphatidylinositol phospholipase C, beta [K05858; EC 3.1.4.11]
* CREB1 (132522135): cyclic AMP-responsive element-binding protein 1 [K05870]
* RB1 (132508903): (RefSeq) retinoblastoma-associated protein isoform X1 [K06618]
* E2F3 (132528223): transcription factor E2F3 [K06620]
* CDKN2A (132522934): cyclin-dependent kinase inhibitor 2A [K06621]
* CDKN2C (132516195): cyclin-dependent kinase inhibitor 2C [K06622]
* CDKN1B (132529832): cyclin-dependent kinase inhibitor 1B [K06624]
* CDKN1A (132527291): cyclin-dependent kinase inhibitor 1A [K06625]
* CCNE2 (132508346): G1/S-specific cyclin-E1 [K06626]
* CCNE1 (132509309): G1/S-specific cyclin-E1 [K06626]
* RAP1B (132529145): Ras-related protein Rap-1B [K07836]
* RASD1 (132511826): RAS, dexamethasone-induced Ras-related protein 1 [K07843]
* ADCY1 (132524394): adenylate cyclase 1 [K08041; EC 4.6.1.1]
* ADCY2 (132518802): adenylate cyclase 2 [K08042; EC 4.6.1.1]
* ADCY3 (132531722): adenylate cyclase 3 [K08043; EC 4.6.1.1]
* ADCY4 (132517370): adenylate cyclase 4 [K08044; EC 4.6.1.1]
* ADCY5 (132521144): adenylate cyclase 5 [K08045; EC 4.6.1.1]
* ADCY6 (132529628): adenylate cyclase 6 [K08046; EC 4.6.1.1]
* ADCY7 (132509861): adenylate cyclase 7 [K08047; EC 4.6.1.1]
* ADCY8 (132507816): adenylate cyclase 8 [K08048; EC 4.6.1.1]
* ADCY9 (132504928): adenylate cyclase 9 [K08049; EC 4.6.1.1]
* NR5A1 (132522751): steroidogenic factor 1 [K08560]
* CREB5 (132524672): cyclic AMP-responsive element-binding protein 5 [K09047]
* CREB3L4 (132513521): cyclic AMP-responsive element-binding protein 3 [K09048]
* CREB3L3 (132517751): cyclic AMP-responsive element-binding protein 3 [K09048]
* CREB3 (132523542): cyclic AMP-responsive element-binding protein 3 [K09048]
* CREB3L2 (132524536): cyclic AMP-responsive element-binding protein 3 [K09048]
* CREB3L1 (132525177): cyclic AMP-responsive element-binding protein 3 [K09048]
* ATF6B (132527454): cyclic AMP-dependent transcription factor ATF-6 beta [K09049]
* AHR (132524756): aryl hydrocarbon receptor [K09093]
* ARNT (132514395): aryl hydrocarbon receptor nuclear translocator [K09097]
* KMT2A (132526350): [histone H3]-lysine4 N-trimethyltransferase MLL1 [K09186; EC 2.1.1.354]
* PBX1 (132511224): pre-B-cell leukemia transcription factor 1 [K09355]
* E2F2 (132515127): transcription factor E2F2 [K09389]
* AGT (132507062): angiotensinogen [K09821]
* USP8 (132520880): ubiquitin carboxyl-terminal hydrolase 8 [K11839; EC 3.4.19.12]
* LDLR (132517614): low-density lipoprotein receptor [K12473]
* PDE11A (132522268): dual 3',5'-cyclic-AMP and -GMP phosphodiesterase 11 [K13298; EC 3.1.4.17, 3.1.4.35]
* SCARB1 (132532082): scavenger receptor class B, member 1 [K13885]
* NCEH1 (132521001): neutral cholesterol ester hydrolase 1 [K14349; EC 3.1.1.-]
* RBBP5 (132508916): COMPASS component SWD1 [K14961]
* WDR5B (132521161): COMPASS component SWD3 [K14963]
* WDR5 (132523233): COMPASS component SWD3 [K14963]
* ASH2L (132512706): Set1/Ash2 histone methyltransferase complex subunit ASH2 [K14964]
* MEN1 (132525674): menin [K14970]
* ORAI1 (132532169): calcium release-activated calcium channel protein 1 [K16056]
* STAR (132512707): steroidogenic acute regulatory protein, mitochondrial [K16931]
* E2F1 (132505876): transcription factor E2F1 [K17454]
* AIPL1 (132511262): AH receptor-interacting protein [K17767]
* AIP (132525567): AH receptor-interacting protein [K17767]
* PDE8B (132516904): high affinity cAMP-specific and IBMX-insensitive 3',5'-cyclic phosphodiesterase 8 [K18437; EC 3.1.4.53]
* 132520790: high affinity cAMP-specific and IBMX-insensitive 3',5'-cyclic phosphodiesterase 8 [K18437; EC 3.1.4.53]
* PDE8A (132525295): high affinity cAMP-specific and IBMX-insensitive 3',5'-cyclic phosphodiesterase 8 [K18437; EC 3.1.4.53]
* MRAP (132520708): melanocortin-2 receptor accessory protein [K22398]
* ARMC5 (132505083): armadillo repeat-containing protein 5 [K22499]
